# Protein modification > phosphorylation > TKL protein kinase superfamily > receptor-like protein kinase (RLCK-IV)

Organism: Quercus lobata
Source: MapMan bin assignment (PLAZA 5.0)

Genes assigned to this bin (4):
CRCK2, LOC115985366, QL02p090175, QL04p075499

Identifier: 18.4.1.34
Parent bin: Protein modification > phosphorylation > TKL protein kinase superfamily
